L-arginine biosynthesis in Neiella marina

Class: Amino-acid biosynthesis. Proteins placed by automatic annotation (unreviewed entries).

Sub-pathway: N(2)-acetyl-L-ornithine from L-glutamate
Step 1 of 4: amino-acid N-acetyltransferase (EC 2.3.1.1). Genes: argA (GCM10011369_09890, A0A8J2U3K6)
  L-glutamate + acetyl-CoA = N-acetyl-L-glutamate + CoA + H(+) [RHEA:24292]
Step 2 of 4: acetylglutamate kinase (EC 2.7.2.8). Genes: argB (GCM10011369_01230, A0A8J2XMB8)
  N-acetyl-L-glutamate + ATP = N-acetyl-L-glutamyl 5-phosphate + ADP [RHEA:14629]
Step 3 of 4: N-acetyl-gamma-glutamyl-phosphate reductase (EC 1.2.1.38). Genes: argC (GCM10011369_01220, A0A8J2U1M0)
  N-acetyl-L-glutamate 5-semialdehyde + phosphate + NADP(+) = N-acetyl-L-glutamyl 5-phosphate + NADPH + H(+) [RHEA:21588]
Step 4 of 4: acetylornithine transaminase (EC 2.6.1.11). Genes: argD (GCM10011369_01650, A0A8J2U1V2)
  N(2)-acetyl-L-ornithine + 2-oxoglutarate = N-acetyl-L-glutamate 5-semialdehyde + L-glutamate [RHEA:18049]

Sub-pathway: carbamoyl phosphate from bicarbonate
Step 1 of 1: carbamoyl-phosphate synthase (glutamine-hydrolyzing) (EC 6.3.5.5). Genes: carA (GCM10011369_28600, A0A8J2U7V4)
  hydrogencarbonate + L-glutamine + 2 ATP + H2O = carbamoyl phosphate + L-glutamate + 2 ADP + phosphate + 2 H(+) [RHEA:18633]
  L-glutamine + H2O = L-glutamate + NH4(+) [RHEA:15889]
Step 1 of 1: carbamoyl-phosphate synthase (glutamine-hydrolyzing) (EC 6.3.5.5); carbamoyl-phosphate synthase (ammonia) (EC 6.3.4.16). Genes: carB (GCM10011369_28610, A0A8J2XQG9)
  hydrogencarbonate + L-glutamine + 2 ATP + H2O = carbamoyl phosphate + L-glutamate + 2 ADP + phosphate + 2 H(+) [RHEA:18633]
  hydrogencarbonate + NH4(+) + 2 ATP = carbamoyl phosphate + 2 ADP + phosphate + 2 H(+) [RHEA:18029]

Sub-pathway: L-arginine from L-ornithine and carbamoyl phosphate
Step 2 of 3: argininosuccinate synthase (EC 6.3.4.5). Genes: argG (GCM10011369_01250, A0A8J2XMW6)
  L-citrulline + L-aspartate + ATP = 2-(N(omega)-L-arginino)succinate + AMP + diphosphate + H(+) [RHEA:10932]
Step 3 of 3: argininosuccinate lyase (EC 4.3.2.1); amino-acid N-acetyltransferase (EC 2.3.1.1). Genes: argH (GCM10011369_01260, A0A8J2U1P8)
  2-(N(omega)-L-arginino)succinate = fumarate + L-arginine [RHEA:24020]
  L-glutamate + acetyl-CoA = N-acetyl-L-glutamate + CoA + H(+) [RHEA:24292]

Not placed at a step:
Other members. Genes: argR (GCM10011369_07040, A0A8J2U313)
